# Solute transport > carrier-mediated transport > CDF superfamily > CaCA family > magnesium cation:proton antiporter (MHX)

Organism: Daucus carota
Source: MapMan bin assignment (PLAZA 5.0)

Genes assigned to this bin (1):
- DCAR_005790

Identifier: 24.2.9.1.3
Parent bin: Solute transport > carrier-mediated transport > CDF superfamily > CaCA family
